Trehalose biosynthesis in Maridesulfovibrio hydrothermalis AM13 = DSM 14728

Class: Glycan biosynthesis. Proteins placed by automatic annotation (unreviewed entries).

Other members. Genes: DESAM_23077 (L0RF13)
